L-valine degradation in Vibrio hepatarius

Class: Amino-acid degradation. Proteins placed by automatic annotation (unreviewed entries).

Member: 3-hydroxyisobutyrate dehydrogenase (EC 1.1.1.31). Genes: AKJ31_02470 (A0A0M0I4J3)
  3-hydroxy-2-methylpropanoate + NAD(+) = 2-methyl-3-oxopropanoate + NADH + H(+) [RHEA:17681]
